Biopterin metabolism in Rhinopithecus bieti
Subsystem of 61621 (GEMsforTrophicLevels), a genome-scale metabolic model of Rhinopithecus bieti. It holds 27 reactions and 10 genes.

reaction | equation | compartment | EC | gene rule | PMID
HMR_4160 | GTP + H2O -> 6-[(1S,2R)-1,2-dihydroxy-3-triphosphooxypropyl]-7,8-dihydropterin + formate + H+ | cytosol | 3.5.4.16 | GCH1 | 10727395
HMR_4163 | 6-[(1S,2R)-1,2-dihydroxy-3-triphosphooxypropyl]-7,8-dihydropterin -> 6-pyruvoyltetrahydropterin + triphosphate | cytosol | 4.2.3.12 | PTS | 7493990
HMR_4165 | 6-pyruvoyltetrahydropterin + 2 H+ + 2 NADPH <-> 2 NADP+ + tetrahydrobiopterin | cytosol | 1.1.1.153 | SPR | -
HMR_4523 | dihydrobiopterin + H+ + NADPH <-> NADP+ + tetrahydrobiopterin | cytosol | 1.5.1.34 | QDPR | 7317032
r0403: L-Tryptophan, Tetrahydrobiopterin:Oxygen Oxidoreductase (5-Hydroxylating) | O2 + tetrahydrobiopterin + tryptophan -> 5-hydroxy-L-tryptophan + dihydrobiopterin + H2O | cytosol | 1.14.16.4 | TPH1 or TPH2 | -
HMR_8740 | 5-methyl-THF + dihydrobiopterin -> 5,10-methylene-THF + H+ + tetrahydrobiopterin | cytosol | - | - | -
HMR_4166 | 6-pyruvoyltetrahydropterin + H+ + NADPH -> 6-lactoyl-5,6,7,8-tetrahydropterin + NADP+ | cytosol | 1.1.1.153, 1.1.1.220 | SPR | 1883349, 2511841
HMR_4167 | 6-lactoyl-5,6,7,8-tetrahydropterin + H+ + NADPH -> NADP+ + tetrahydrobiopterin | cytosol | 1.1.1.153 | SPR | 1883349
HMR_4816: 2-Amino-4-Hydroxy-6- (Erythro-1, 2, 3-Trihydroxypropyl) Dihydropteridine Triphosphate Phosphohydrolase (Alkaline Optimum) | 6-[(1S,2R)-1,2-dihydroxy-3-triphosphooxypropyl]-7,8-dihydropterin + 3 H2O -> dihydroneopterin + 2 H+ + 3 Pi | cytosol | 3.1.3.1 | ALPL or ENSRBIG00000040260 | 1730777
HMR_4817 | 2,5-diamino-6-(5-triphosphoryl-3,4-trihydroxy-2-oxopentyl)-amino-4-oxopyrimidine <-> 6-[(1S,2R)-1,2-dihydroxy-3-triphosphooxypropyl]-7,8-dihydropterin + H2O | cytosol | 3.5.4.16 | GCH1 | 10727395
HMR_4833 | 2,5-diaminopyrimidine nucleoside triphosphate + formate + H+ <-> formamidopyrimidine nucleoside triphosphate + H2O | cytosol | 3.5.4.16 | GCH1 | 10727395
HMR_4162 | GTP + H2O -> 6-[(1S,2R)-1,2-dihydroxy-3-triphosphooxypropyl]-7,8-dihydropterin + formate + H+ | nucleus | 3.5.4.16 | GCH1 | 10727395
HMR_4818 | 2,5-diamino-6-(5-triphosphoryl-3,4-trihydroxy-2-oxopentyl)-amino-4-oxopyrimidine <-> 6-[(1S,2R)-1,2-dihydroxy-3-triphosphooxypropyl]-7,8-dihydropterin + H2O | nucleus | 3.5.4.16 | GCH1 | 10727395
HMR_8738 | 6-[(1S,2R)-1,2-dihydroxy-3-triphosphooxypropyl]-7,8-dihydropterin -> 6-pyruvoyltetrahydropterin + triphosphate | nucleus | 4.2.3.12 | PTS | -
HMR_8739 | 6-pyruvoyltetrahydropterin + 2 H+ + 2 NADPH -> 2 NADP+ + tetrahydrobiopterin | nucleus | 1.1.1.153 | SPR | -
HMR_4834 | 2,5-diaminopyrimidine nucleoside triphosphate + formate + H+ <-> formamidopyrimidine nucleoside triphosphate + H2O | nucleus | 3.5.4.16 | GCH1 | 10727395
HMR_4169 | GTP + H2O -> formamidopyrimidine nucleoside triphosphate | cytosol | 3.5.4.16 | GCH1 | 10727395
HMR_4170 | GTP + H2O -> formamidopyrimidine nucleoside triphosphate | nucleus | 3.5.4.16 | GCH1 | 10727395
HMR_4539 | 4alpha-hydroxytetrahydrobiopterin <-> H2O + O2-4a-cyclic-tetrahydrobiopterin | cytosol | 4.2.1.96 | PCBD1 or ENSRBIG00000023562 | 10727395, 8921004
HMR_4541 | O2-4a-cyclic-tetrahydrobiopterin <-> quinonoid dihydrobiopterin | cytosol | 4.2.1.96 | PCBD1 or ENSRBIG00000023562 | -
HMR_4543 | 4alpha-hydroxytetrahydrobiopterin <-> H2O + quinonoid dihydrobiopterin | cytosol | 4.2.1.96 | PCBD1 or ENSRBIG00000023562 | 1988938, 1355046, 10727395
HMR_4540 | 4alpha-hydroxytetrahydrobiopterin <-> H2O + O2-4a-cyclic-tetrahydrobiopterin | nucleus | 4.2.1.96 | PCBD1 or ENSRBIG00000023562 | 10727395, 8921004
HMR_4542 | O2-4a-cyclic-tetrahydrobiopterin <-> quinonoid dihydrobiopterin | nucleus | 4.2.1.96 | PCBD1 or ENSRBIG00000023562 | 8921004
HMR_4544 | 4alpha-hydroxytetrahydrobiopterin <-> H2O + quinonoid dihydrobiopterin | nucleus | 4.2.1.96 | PCBD1 or ENSRBIG00000023562 | 1988938, 1355046, 10727395
HMR_4835 | 2,5-diamino-6-(5-triphosphoryl-3,4-trihydroxy-2-oxopentyl)-amino-4-oxopyrimidine <-> 2,5-diaminopyrimidine nucleoside triphosphate | cytosol | 3.5.4.16 | GCH1 | 10727395
HMR_4836 | 2,5-diamino-6-(5-triphosphoryl-3,4-trihydroxy-2-oxopentyl)-amino-4-oxopyrimidine <-> 2,5-diaminopyrimidine nucleoside triphosphate | nucleus | 3.5.4.16 | GCH1 | 10727395
HMR_8538 | 4alpha-hydroxytetrahydrobiopterin -> dihydrobiopterin + H2O | cytosol | 4.2.1.96 | PCBD1 or ENSRBIG00000023562 | -